Glycogen biosynthesis in Parageobacillus caldoxylosilyticus NBRC 107762

Class: Glycan biosynthesis. Proteins placed by automatic annotation (unreviewed entries).

Member: glucose-1-phosphate adenylyltransferase (EC 2.7.7.27). Genes: glgC (GCA01S_012_00430, A0A023DCS9)
  alpha-D-glucose 1-phosphate + ATP + H(+) = ADP-alpha-D-glucose + diphosphate [RHEA:12120]
Member: starch synthase (EC 2.4.1.21). Genes: glgA (GCA01S_012_00410, A0A023DDM5)
  [(1->4)-alpha-D-glucosyl](n) + ADP-alpha-D-glucose = [(1->4)-alpha-D-glucosyl](n+1) + ADP + H(+) [RHEA:18189]
Other members. Genes: glgB (GCA01S_012_00440, A0A023DCU1)
